L-valine biosynthesis in Microbotryum silenes-dioicae

Class: Amino-acid biosynthesis. Proteins placed by automatic annotation (unreviewed entries).

Sub-pathway: L-valine from pyruvate
Step 1 of 4: acetolactate synthase (EC 2.2.1.6). Genes: BQ5605_C029g10641 (BQ5605_C029G10641, A0A2X0MN19)
  2 pyruvate + H(+) = (2S)-2-acetolactate + CO2 [RHEA:25249]
Step 2 of 4: ketol-acid reductoisomerase (NADP(+)) (EC 1.1.1.86); ketol-acid reductoisomerase [NAD(P)(+)] (EC 1.1.1.383). Genes: BQ5605_C024g09859 (BQ5605_C024G09859, A0A2X0NEH1)
  (2R)-2,3-dihydroxy-3-methylbutanoate + NADP(+) = (2S)-2-acetolactate + NADPH + H(+) [RHEA:22068]
  (2R,3R)-2,3-dihydroxy-3-methylpentanoate + NADP(+) = (S)-2-ethyl-2-hydroxy-3-oxobutanoate + NADPH + H(+) [RHEA:13493]
Step 3 of 4: dihydroxy-acid dehydratase (EC 4.2.1.9). Genes: BQ5605_C004g02609 (BQ5605_C004G02609, A0A2X0MBK2), BQ5605_C023g09714 (BQ5605_C023G09714, A0A2X0PF43)
  (2R,3R)-2,3-dihydroxy-3-methylpentanoate = (S)-3-methyl-2-oxopentanoate + H2O [RHEA:27694]
  (2R)-2,3-dihydroxy-3-methylbutanoate = 3-methyl-2-oxobutanoate + H2O [RHEA:24809]

Not placed at a step:
Other members. Genes: BQ5605_C014g07627 (BQ5605_C014G07627, A0A2X0MFR4)
